Multi-process regulation > circadian clock system > evening oscillator protein (TOC1)
Medicago truncatula, MapMan bin assignment (PLAZA 5.0)

Identifier: 27.1.3
Parent bin: Multi-process regulation > circadian clock system

Genes assigned to this bin (2):
- Medtr3g037390
- Medtr4g108880
